# Cell cycle - Caulobacter - Methyloceanibacter caenitepidi
KEGG pathway mcg04112
Organism: Methyloceanibacter caenitepidi (Prokaryotes > Bacteria > Alphaproteobacteria > Methyloceanibacter)
The steps and any description are KEGG's general ones. This genome's genes are matched to them by orthology.
Only part of this genome's gene assignments is listed here.
Class: Cellular Processes > Cell growth and death

## Interactions and regulation (reference wiring, genes placed by orthology)
  Key: -> activation, -| inhibition, => induced expression, =| repressed expression, --- binding, -+- dissociation, ..> indirect effect, -/- lost interaction, ... state change.
  GL4_0682 [dnaA] => GL4_0875 [podJ]
  GL4_0875 [podJ] --- GL4_2537 [pleC]
  GL4_2537 [pleC] -> GL4_2225 [pleD] (phosphorylation)
  GL4_2537 [pleC] -| GL4_2226 [divK] (dephosphorylation)
  GL4_2537 [pleC] --- GL4_2587 [divJ]
  GL4_2226 [divK] -| GL4_1679 [cckA]
  GL4_1679 [cckA] -> GL4_2827 [chpT] (phosphorylation)
  GL4_2827 [chpT] -> GL4_2821 [ctrA] (phosphorylation)
  GL4_2827 [chpT] -| GL4_3114 [cpdR] (phosphorylation)
  GL4_2821 [ctrA] => GL4_2226 [divK]; GL4_1581 [ftsQ]; GL4_1583 [ftsZ]; GL4_1582 [ftsA]; GL4_1576 [ftsW]; GL4_1577 [murG]; GL4_1018 [ccrM]; GL4_2790 [flp]/GL4_3143 [flp]; GL4_2225 [pleD]; GL4_3048 [rcdA]
  GL4_2821 [ctrA] =| GL4_0875 [podJ]
  GL4_2587 [divJ] -> GL4_2226 [divK]; GL4_2225 [pleD] (phosphorylation)
  the complex of GL4_2060 [clpP] + GL4_2062 [clpX] -| GL4_2821 [ctrA]
  the complex of GL4_2060 [clpP] + GL4_2062 [clpX] -| GL4_3114 [cpdR]

## Genes
  GL4_2060: ATP-dependent Clp protease, protease subunit [K01358; EC 3.4.21.92]
  GL4_0682: chromosomal replication initiator protein [K02313]
  GL4_2225: two-component system, cell cycle response regulator [K02488; EC 2.7.7.65]
  GL4_1577: UDP-N-acetylglucosamine--N-acetylmuramyl-(pentapeptide) pyrophosphoryl-undecaprenol N-acetylglucosamine transferase [K02563; EC 2.4.1.227]
  GL4_2790: hypothetical protein [K02651]
  GL4_3143: Flp pilus assembly protein, pilin Flp [K02651]
  GL4_1583: cell division protein FtsZ [K03531]
  GL4_2062: ATP-dependent Clp protease ATP-binding subunit ClpX [K03544]
  GL4_1576: peptidoglycan glycosyltransferase [K03588; EC 2.4.99.28]
  GL4_1581: cell division protein FtsQ [K03589]
  GL4_1582: cell division protein FtsA [K03590]
  GL4_2537: two component system histidine kinase [K07716; EC 2.7.13.3]
  GL4_2587: two-component system, cell cycle sensor histidine kinase DivJ [K11357; EC 2.7.13.3]
  GL4_2226: two-component system, cell cycle response regulator DivK [K11443]
  GL4_2097: regulator of sigma E protease [K11749; EC 3.4.24.-]
  GL4_1018: modification methylase [K13581; EC 2.1.1.72]
  GL4_0875: localization factor PodJL [K13582]
  GL4_2821: two-component system, cell cycle response regulator CtrA [K13584]
  GL4_1679: two-component system, cell cycle sensor histidine kinase and response regulator CckA [K13587; EC 2.7.13.3]
  GL4_2827: histidine phosphotransferase ChpT [K13588]
  GL4_3114: two-component system, cell cycle response regulator CpdR [K13589]
  GL4_3048: regulator of CtrA degradation [K13592]
  GL4_0950: cyclic-di-GMP phosphodiesterase, flagellum assembly factor TipF [K13593]
